Starch and sucrose metabolism - Varroa jacobsoni
KEGG pathway vja00500
Organism: Varroa jacobsoni (Eukaryotes > Animals > other Arthropods > Chelicerates)
Derived from the reference map by orthology, which does not show that the pathway is active here.
Class: Metabolism > Carbohydrate metabolism

Glycogen degradation, glycogen => glucose-6P (module M00855, complete in this genome):
1) Starch => D-Glucose 1-phosphate. Starch + Orthophosphate <=> Amylose + D-Glucose 1-phosphate (R02111, EC 2.4.1.1). Catalysed by glycogen phosphorylase: Glyp (111267029); glycogen debranching enzyme: 111264332.
2) D-Glucose 1-phosphate <=> D-Glucose 6-phosphate (R08639, EC 5.4.2.2). Catalysed by phosphoglucomutase: 111273524, Pgm1 (111258608).

Glycogen biosynthesis, glucose-1P => glycogen/starch (module M00854, partly present):
1) D-Glucose 1-phosphate => UDP-glucose. UTP + D-Glucose 1-phosphate <=> Diphosphate + UDP-glucose (R00289, EC 2.7.7.9). Catalysed by UTP--glucose-1-phosphate uridylyltransferase: UGP (111262940), 111265995.
2) UDP-glucose => Amylose. UDP-glucose + Amylose <=> UDP + Amylose (R00292, EC 2.4.1.11). Catalysed by glycogen synthase: GlyS (111259812), 111262442.
3) From the substrate of step 1: D-Glucose 1-phosphate => ADP-glucose. Reaction R00948. No gene is listed for this step.
4) ADP-glucose => Amylose. Reaction R02421. No gene is listed for this step.
5) Amylose <=> Starch (R02110, EC 2.4.1.18). Catalysed by 1,4-alpha-glucan branching enzyme: AGBE (111268585).

Further reactions:
D-Glucose => D-Glucose 6-phosphate. ATP + D-Glucose <=> ADP + D-Glucose 6-phosphate (R00299, EC 2.7.1.1). Catalysed by hexokinase: Hex-A (111258947), 111269070.
D-Glucose 6-phosphate => D-Glucose. D-Glucose 6-phosphate + H2O <=> D-Glucose + Orthophosphate (R00303, EC 3.1.3.9). Catalysed by glucose-6-phosphatase: G6P (111259816).
D-Glucose 6-phosphate <=> D-Fructose 6-phosphate (R00771, EC 5.3.1.9). Catalysed by glucose-6-phosphate isomerase: Pgi (111263416).
Cellobiose => D-Glucose. Cellobiose + H2O <=> 2 D-Glucose (R00306, EC 3.2.1.21). Catalysed by beta-glucosidase: 111273514.
Cellulose => Cellodextrin. Cellulose + H2O <=> Cellulose + Cellodextrin (R11307, EC 3.2.1.4). Catalysed by endoglucanase: 111273508.
Cellodextrin => Cellobiose + D-Glucose. Cellodextrin + (n-2) H2O <=> (n-2) D-Glucose + Cellobiose (R02887, EC 3.2.1.21). Catalysed by beta-glucosidase: 111273514.
Cellodextrin <=> Cellobiose (R11308, EC 3.2.1.4). Catalysed by endoglucanase: 111273508.
Starch <=> Dextrin + Maltose (R02112, EC 3.2.1.1). Catalysed by alpha-amylase: 111264801.
Maltose => D-Glucose. Maltose + H2O <=> 2 D-Glucose (R00028, EC 3.2.1.20). Catalysed by lysosomal alpha-glucosidase: 111261696, 111262221, 111263420.
Maltodextrin => Maltose. Maltodextrin + H2O <=> Maltose (R11262, EC 3.2.1.1). Catalysed by alpha-amylase: 111264801.
Sucrose => D-Glucose + D-Fructose. Sucrose + H2O <=> D-Fructose + D-Glucose (R00801, EC 3.2.1.20). Catalysed by lysosomal alpha-glucosidase: 111261696, 111262221, 111263420.
D-Fructose => D-Fructose 6-phosphate. ATP + D-Fructose <=> ADP + D-Fructose 6-phosphate (R00760, EC 2.7.1.1). Catalysed by hexokinase: Hex-A, 111269070.
beta-D-Glucoside => D-Glucose. beta-D-Glucoside + H2O <=> D-Glucose + ROH (R03527, EC 3.2.1.21). Catalysed by beta-glucosidase: 111273514.

Other genes on the map:
Pgm2a (111261947): phosphoglucomutase-2-like [K15779; EC 5.4.2.2, 5.4.2.7]

Modules complete in this genome:
Glycogen degradation, glycogen => glucose-6P (M00855)
